RNA biosynthesis > transcriptional regulation > bZIP  transcription factor superfamily > TGA transcription factor activity
Oryza sativa ssp. indica, MapMan bin assignment (PLAZA 5.0)

Identifier: 15.5.4.4
Parent bin: RNA biosynthesis > transcriptional regulation > bZIP  transcription factor superfamily
Child terms with annotated genes: RNA biosynthesis > transcriptional regulation > bZIP  transcription factor superfamily > TGA transcription factor activity > transcription factor (TGA) (15); RNA biosynthesis > transcriptional regulation > bZIP  transcription factor superfamily > TGA transcription factor activity > transcriptional co-activator (BOP) (3)

RNA biosynthesis > transcriptional regulation > bZIP  transcription factor superfamily > TGA transcription factor activity > transcription factor (TGA) (15):
OsR498G0100671100.01, OsR498G0102177400.01, OsR498G0203147100.01, OsR498G0305829600.01, OsR498G0409347100.01, OsR498G0510938100.01, OsR498G0511090500.01, OsR498G0612061600.01, OsR498G0612937400.01, OsR498G0714993500.01, OsR498G0916909900.01, OsR498G0917724400.01, OsR498G1019217100.01, OsR498G1119432000.01, OsR498G1220954200.01

RNA biosynthesis > transcriptional regulation > bZIP  transcription factor superfamily > TGA transcription factor activity > transcriptional co-activator (BOP) (3):
- OsR498G0102696200.01
- OsR498G1220907100.01
- OsR498G1119400100.01
